One subsystem of EMBL GEMs Leisingera methylohalidivorans DSM 14336 DSM 14336 MB2, a genome-scale metabolic model of Leisingera methylohalidivorans DSM 14336 DSM 14336 MB2: 3 reactions and 4 genes.
The model file names no subsystems; reactions are grouped by the subsystem or pathway that their identifiers have in BiGG, VMH, KEGG or MetaCyc, so a group may be only a fragment of its pathway.

reaction | equation | compartment | EC | gene rule | PMID
Acyl-CoA dehydrogenase (butanoyl-CoA) | Crotonoyl-CoA + H+ + NADH => Butanoyl-CoA + NAD+ | cytosol | 1.3.99.2 | WP_024090079.1 | -
Acyl-CoA dehydrogenase (hexanoyl-CoA) | H+ + Trans-Hex-2-enoyl-CoA + NADH => Hexanoyl-CoA (n-C6:0CoA) + NAD+ | cytosol | 1.3.1.44 | WP_024090079.1 | -
Fatty acid  CoA ligase  tetradecanoate | ATP + CoA + Tetradecanoate (n-C14:0) => AMP + Diphosphate + Tetradecanoyl-CoA (n-C14:0CoA) | cytosol | - | WP_024089441.1 or WP_024091525.1 or WP_024092227.1 | -

Genes: WP_024090079.1, WP_024089441.1, WP_024091525.1, WP_024092227.1

Subsystem: Fatty Acid Degradation